Bacterial chemotaxis - Sphingopyxis indica
KEGG pathway sina02030
Organism: Sphingopyxis indica (Prokaryotes > Bacteria > Alphaproteobacteria > Sphingopyxis)
Genes are placed on KEGG's reference pathway by orthology. The organism may not use every step.
Only part of this genome's gene assignments is listed here.
Class: Cellular Processes > Cell motility

## Interactions and regulation (reference wiring, genes placed by orthology)
Key: -> activation, -| inhibition, => induced expression, =| repressed expression, --- binding, -+- dissociation, ..> indirect effect, -/- lost interaction, ... state change.
KNJ79_06885 [cheA] -> KNJ79_06895 [cheY]; KNJ79_06900 [cheB] (phosphorylation)
KNJ79_06900 [cheB] -> KNJ79_14390 [mcp] (demethylation, inhibition)
KNJ79_14390 [mcp] -> the complex of KNJ79_06890 [cheW] + KNJ79_06885 [cheA]
KNJ79_06895 [cheY] ..> the complex of fliN + KNJ79_01175 [fliM] + fliG
the complex of fliN + KNJ79_01175 [fliM] + fliG ..> the complex of motA + KNJ79_01125 [motB]
KNJ79_06905 [cheR] -> KNJ79_14390 [mcp] (methylation, inhibition)
fliN -| KNJ79_06895 [cheY] (dephosphorylation)

## Genes
KNJ79_06905: protein-glutamate O-methyltransferase CheR [K00575; EC 2.1.1.80]
fliG (KNJ79_01205): flagellar motor switch protein FliG [K02410]
KNJ79_01175: flagellar motor switch protein FliM [K02416]
fliN (KNJ79_01170): flagellar motor switch protein FliN [K02417]
motA (KNJ79_01120): flagellar motor stator protein MotA [K02556]
KNJ79_01125: OmpA family protein [K02557]
KNJ79_14390: chemotaxis protein [K03406]
KNJ79_06885: chemotaxis protein CheW [K03407; EC 2.7.13.3]
KNJ79_06890: chemotaxis protein CheW [K03408]
KNJ79_06900: response regulator [K03412; EC 3.1.1.61, 3.5.1.44]
KNJ79_06895: response regulator [K03413]
